A KEGG organism pathway
Organism: Brucella abortus 2308 (Prokaryotes > Bacteria > Alphaproteobacteria > Brucella)
Derived from the reference map by orthology, which does not show that the pathway is active here.

[Interactions and regulation (reference wiring, genes placed by orthology)]
- BAB1_1976 [MMAB] activates Cob(II)alamin by binding.
- Cobamide coenzyme activates bhbA.

[Genes]
- BAB1_1976: Protein of unknown function DUF80 [K00798; EC 2.5.1.17]
- bhbA (BAB1_1212): Methylmalonyl-CoA mutase, N-terminal:Methylmalonyl-CoA mutase:Coenzyme B12-binding:Methylmalonyl-CoA mutase, C-terminal [K01847; EC 5.4.99.2]
- BAB1_0188: Dihydropteroate synthase, DHPS:Homocysteine S-methyltransferase:Cobalamin-dependent methionine synthase, B12-binding:Vitamin... [K00548; EC 2.1.1.13]

This pathway is Cobalamin transport and metabolism - Brucella abortus 2308.
KEGG pathway bmf04980
Class: Organismal Systems > Digestive system
